Streptomycin biosynthesis - Streptococcus salivarius CCHSS3
KEGG pathway ssr00521
Organism: Streptococcus salivarius CCHSS3 (Prokaryotes > Bacteria > Bacilli > Streptococcus)
Derived from the reference map by orthology, which does not show that the pathway is active here.
Class: Metabolism > Biosynthesis of other secondary metabolites

Streptomycin is an aminocyclitol-aminoglycoside antibiotic produced by Streptomyces griseus. Streptomycin consists of aminocyclitol (streptidine), 6-deoxyhexose (streptose), and N-methyl-L-glucosamine moieties, which are formed by independent biosynthetic pathways. All of the moieties are derived from D-glucose. The streptidine moiety is synthesized via myo-inositol, which is then oxidized at C-1 and transaminated to give scyllo-inosamine. After phosphorylation, the compound is transamidinated by arginine. The same procedure is repeated at the C-3 position. The streptose moiety is made from D-glucose via a dTDP-glucose pathway. The exact biosynthetic route for the N-methyl-L-glucosamine moiety is unknown, though the biosynthetic gene cluster have been proposed.

## dTDP-L-Rha biosynthesis, Glc-1P => dTDP-L-Rha (module M00793, complete in this genome)
1. D-Glucose 1-phosphate => dTDP-glucose. dTTP + D-Glucose 1-phosphate <=> Diphosphate + dTDP-glucose (R02328, EC 2.7.7.24). Catalysed by glucose-1-phosphate thymidylyltransferase: rmlA (SALIVB_1259).
2. dTDP-glucose => dTDP-4-oxo-6-deoxy-D-glucose. dTDP-glucose <=> dTDP-4-oxo-6-deoxy-D-glucose + H2O (R06513, EC 4.2.1.46). Catalysed by dTDP-glucose 4,6-dehydratase: rmlB (SALIVB_1257).
3. dTDP-4-oxo-6-deoxy-D-glucose <=> dTDP-4-dehydro-beta-L-rhamnose (R06514, EC 5.1.3.13). Catalysed by dTDP-4-dehydrorhamnose 3,5-epimerase: rfbC (SALIVB_1258).
4. dTDP-4-dehydro-beta-L-rhamnose => dTDP-L-rhamnose. dTDP-L-rhamnose + NADP+ <=> dTDP-4-dehydro-beta-L-rhamnose + NADPH + H+ (R02777, EC 1.1.1.133). Catalysed by dTDP-4-dehydrorhamnose reductase: strL (SALIVB_0540).

## Further reactions
D-Glucose 1-phosphate <=> D-Glucose 6-phosphate (R08639, EC 5.4.2.2). Catalysed by phosphoglucomutase: pgm2 (SALIVB_0854).
1D-myo-Inositol 3-phosphate => myo-Inositol. 1D-myo-Inositol 3-phosphate + H2O <=> myo-Inositol + Orthophosphate (R01187, EC 3.1.3.25). Catalysed by myo-inositol-1(or 4)-monophosphatase: suhB (SALIVB_1033).
D-Glucose => D-Glucose 6-phosphate. ATP + D-Glucose <=> ADP + D-Glucose 6-phosphate (R00299, EC 2.7.1.2). Catalysed by glucokinase: glcK (SALIVB_1305).

## Modules complete in this genome
dTDP-L-Rha biosynthesis, Glc-1P => dTDP-L-Rha (M00793)
